MapMan bin: External stimuli response > pathogen
Species: Brachypodium distachyon
Database: MapMan bin assignment (PLAZA 5.0)
Identifier: 26.9
Parent bin: External stimuli response
Child terms with annotated genes: External stimuli response > pathogen > pattern-triggered immunity (PTI) network (22); External stimuli response > pathogen > effector-triggered immunity (ETI) network (13); External stimuli response > pathogen > defense mechanisms (49)

External stimuli response > pathogen > pattern-triggered immunity (PTI) network (22):
LOC100820924, LOC100823425, LOC100823512, LOC100824432, LOC100824937, LOC100825025, LOC100828308, LOC100830970, LOC100831873, LOC100833129, LOC100834508, LOC100836095, LOC100836500, LOC100837196, LOC100837235, LOC100838062, LOC100841734, LOC100841959, LOC100843313, LOC100845777, LOC104582692, LOC104582774

External stimuli response > pathogen > effector-triggered immunity (ETI) network (13):
- Bradi1g75162
- LOC100822771 (RPM1-interacting protein 4)
- LOC100823936 (putative disease resistance protein At5g47280)
- LOC100824537 (lipase-like PAD4)
- LOC100824641 (protein EDS1L)
- LOC100827648 (ABC transporter F family member 4)
- LOC100829659 (RPM1-interacting protein 4)
- LOC100831447 (RPM1-interacting protein 4)
- LOC100831492 (probable carboxylesterase Os04g0669600)
- LOC100831924 (RPM1-interacting protein 4)
- LOC100836922 (probable carboxylesterase Os04g0669500)
- LOC100837209 (serine/threonine-protein kinase RIPK)
- LOC100841957 (cysteine and histidine-rich domain-containing protein RAR1)

External stimuli response > pathogen > defense mechanisms (49):
LOC100827147, LOC100826724, LOC100831835, LOC100836928, Bradi1g64050, LOC100825599, LOC100846086, LOC100838743, LOC100845575, LOC100840844, LOC100842963, LOC100833216, LOC100828401, LOC100822237, LOC100841317, LOC100840491, LOC100826333, LOC100832263, LOC100833908, LOC106865623, LOC100827530, Bradi1g77425, LOC100824315, Bradi3g42524, Bradi2g52882,
Bradi1g56916, Bradi5g02832, LOC100845536, LOC100820986, Bradi4g34716, LOC100846628, LOC100838179, LOC100834395, LOC112268880, LOC100844099, LOC100838650, LOC100846328, LOC100842308, LOC112269966, LOC100822409, LOC100820989, LOC100831511, LOC100840855, LOC100834853, Bradi1g56893, LOC100834553, LOC100835614, LOC100824927, LOC100846847
